One subsystem of EMBL GEMs Streptomyces atroolivaceus NRRL ISP 5137, a genome-scale metabolic model of Streptomyces atroolivaceus NRRL ISP 5137: 5 reactions and 3 genes.
The model file names no subsystems; reactions are grouped by the subsystem or pathway that their identifiers have in BiGG, VMH, KEGG or MetaCyc, so a group may be only a fragment of its pathway.

1. Benzyl alcohol dehydrogenase, EC 1.1.1.90
   NAD+ + Benzyl alcohol <-> H+ + NADH + Benzaldehyde  (cytosol)
   Genes: ACWM3M_RS33640

2. Benzaldehyde dehydrogenase, EC 1.2.1.29
   H2O + NAD+ + Benzaldehyde -> 2 H+ + NADH + Benzoate  (cytosol)
   Genes: ACWM3M_RS09325

3. Succinyl:benzoate CoA transferase
   4 H+ + Succinyl-CoA + Benzoate <-> Succinate + Benzoyl-CoA  (cytosol)
   Genes: ACWM3M_RS08585

4. Succinyl:4-hydroxybenzoate CoA transferase
   4-Hydroxybenzoate + Succinyl-CoA <-> Succinate + 4 hydroxybenoyl CoA  (cytosol)
   Genes: ACWM3M_RS08585

5. VNDH 2, EC 1.2.1.64
   H2O + NAD+ + 4-Hydroxybenzaldehyde -> 4-Hydroxybenzoate + 2 H+ + NADH  (cytosol)
   Genes: ACWM3M_RS09325

Genes: ACWM3M_RS33640, ACWM3M_RS09325, ACWM3M_RS08585

Subsystem: Aromatic Compound degradation